C1ql1
Organism: Rattus norvegicus (translated from human by orthology)
Modification: phosphorylation
Evidence: text mining, prediction, high-throughput screens or automatic expansion of pathway diagrams; not curated as such by hand; the effect may be indirect

Proteins and sites reported downstream:
Egfr: Tyr870 [Sparser; PMID 31920979]; Tyr1091 [Sparser; PMID 31920979]
Gria1: Ser849 [Sparser; PMID 26877964]; Ser863 [Sparser; PMID 26877964]
Mapt: Ser707 [REACH; PMID 27752081]
Src: Tyr419 [Sparser; PMID 31920979]